L-methionine biosynthesis via de novo pathway in Croceibacterium xixiisoli

Class: Amino-acid biosynthesis. Proteins placed by automatic annotation (unreviewed entries).

Sub-pathway: L-homocysteine from O-succinyl-L-homoserine
Step 1 of 1. Genes: metZ (GRI97_07455, A0A6I4TU32)
  O-succinyl-L-homoserine + hydrogen sulfide = L-homocysteine + succinate [RHEA:27826]

Sub-pathway: L-homoserine from L-aspartate
Step 1 of 3: aspartate kinase (EC 2.7.2.4). Genes: GRI97_01995 (A0A6I4TT21)
  L-aspartate + ATP = 4-phospho-L-aspartate + ADP [RHEA:23776]
Step 2 of 3: aspartate-semialdehyde dehydrogenase (EC 1.2.1.11). Genes: asd (GRI97_06485, A0A6I4TRZ0), asd (GRI97_08600, A0A6I4TSD5)
  L-aspartate 4-semialdehyde + phosphate + NADP(+) = 4-phospho-L-aspartate + NADPH + H(+) [RHEA:24284]

Sub-pathway: O-acetyl-L-homoserine from L-homoserine
Step 1 of 1: homoserine O-acetyltransferase (EC 2.3.1.31). Genes: metXA (GRI97_14765, A0A6I4TWL8)
  L-homoserine + acetyl-CoA = O-acetyl-L-homoserine + CoA [RHEA:13701]

Not placed at a step:
Other members. Genes: GRI97_14110 (A0A6I4TWA5)
